Organism: Solanum lycopersicum
Source: MapMan bin assignment (PLAZA 5.0)

Genes assigned to this bin (1):
- LOC101264116 (vacuolar protein sorting-associated protein 45 homolog)

MapMan bin: Vesicle trafficking > post-Golgi trafficking > target membrane fusion > regulation > regulatory protein (VPS45)
Identifier: 22.3.5.2.1
Parent bin: Vesicle trafficking > post-Golgi trafficking > target membrane fusion > regulation
